# Porphyrin metabolism - Infirmifilum uzonense
KEGG pathway thf00860
Organism: Infirmifilum uzonense (Prokaryotes > Archaea > Thermoproteota > Infirmifilum)
The steps and any description are KEGG's general ones. This genome's genes are matched to them by orthology.
Class: Metabolism > Metabolism of cofactors and vitamins

[Reactions]
  L-Glutamate => L-Glutamyl-tRNA(Glu). tRNA(Glu) + L-Glutamate + ATP <=> L-Glutamyl-tRNA(Glu) + Diphosphate + AMP (R05578, EC 6.1.1.17). Catalysed by glutamyl-tRNA synthetase: MA03_05535.
  Heme => Heme O. Heme + H2O + trans,trans-Farnesyl diphosphate <=> Heme O + Diphosphate (R07411, EC 2.5.1.141). Catalysed by heme o synthase: MA03_03175, MA03_04535.
